EMBL GEMs Lactobacillus farraginis DSM 18382 JCM 14108: Exchange and demand reactions
Organism: Lactobacillus farraginis DSM 18382 JCM 14108
108 reactions.

Boundary reactions, extracellular space, both ways: (R)-Propane-1,2-diol; H2O; Meso-2,6-Diaminoheptanedioate; 2-Dehydro-D-gluconate; H+; 2-Phosphoglycolate; L-Leucine; 3'-AMP; 3-Oxoadipate; L-Alanine; Chloride; Dextrin; L-Arabinose; Alpha-L-Arabinan (3 subunits); L Arabinitol; 4-Aminobutanoate; Acetaldehyde; Choline; Phosphate; Riboflavin; Adenosine; Ammonium; 2-Oxoglutarate; D-Alanine; L-Glutamine; Glycine; L-Serine; L-Arginine; Allantoin; Maltose; Fe3+; L-Lysine; Ornithine; Potassium; Beta-Alanine; Butyrate (n-C4:0); Benzyl alcohol; Benzoate; Calcium; Catechol; Cellulose (n=6 repeating units); Citrate; Magnesium; Mn2+; Co2+; Zinc; Succinate; CO2; Cytosine; Cu2+; O2; L-Glutamate; Cytidine; Diacetyl; Deoxyribose; D-Serine; Fe2+; Folate; Fumarate; Glycerophosphoglycerol; Galactitol; D-Gluconate; D Gluconate; Beta-1,3/1,4-glucan (Barley, n=6, Glc beta1->3,4 Glc); Beta-1,3/1,4-glucan (Barley, n=4, Glc beta1->3,4 Glc); Glycerol 3-phosphate; D-Glyceraldehyde; Glycine betaine; Glycerol; Guanine; Hydrogen sulfide; L-Histidine; 4-Hydroxyphenylacetate; Hypoxanthine; Taurine; L-Isoleucine; Lactose; Laminaribiose; Maltoheptaose; Melibiose; L-Methionine; L Methionine S oxide; Methanesulfonate; Nitrite; Nitrate; Uridine; Phthiocerol dimycocerosate A (Mtb); Putrescine; Sulfate; Urate; L-Valine; Raffinose; Spermidine; Urea; D-Ribose; Shikimate; L Sorbose; Thiamin; Thymidine; Thymine; Undecaprenyl phosphate; Uracil; Xanthine; Xylotriose; D-Xylose; Xylobiose.
Boundary reactions, cytosol, leaves the system: 4-hydroxy-5-methyl-3(2H)-furanone; Oxamate.